Vitamin B2 metabolism in Bacteroides uniformis ERR1022363
Subsystem of AGORA2 Bacteroides uniformis ERR1022363, a genome-scale metabolic model of Bacteroides uniformis ERR1022363, version 2.01. It holds 12 reactions and 12 genes.

1. 3,4-Dihydroxy-2-butanone-4-phosphate synthase, EC 4.1.99.12
   D-ribulose 5-phosphate(2-) -> 3,4-dihydroxy-2-butanone 4-phosphate + Formate + H+  (cytosol)
   Genes: (ERR1022363.contigs.RAST.CDS.2047 or ERR1022363.contigs.RAST.CDS.1876) and (ERR1022363.contigs.RAST.CDS.2047 or ERR1022363.contigs.RAST.CDS.1876)
   MetaNetX MNXR26412

2. riboflavin synthase, EC 2.5.1.9
   4-(1-D-Ribitylamino)-5-aminouracil + 3,4-dihydroxy-2-butanone 4-phosphate -> 6,7-Dimethyl-8-(1-D-ribityl)lumazine + 2 H2O + phosphate  (cytosol)
   Genes: ERR1022363.contigs.RAST.CDS.2483
   MetaNetX MNXR82301

3. riboflavin synthase, EC 2.5.1.9
   2 6,7-Dimethyl-8-(1-D-ribityl)lumazine -> 4-(1-D-Ribitylamino)-5-aminouracil + Riboflavin  (cytosol)
   Genes: ERR1022363.contigs.RAST.CDS.416
   MetaNetX MNXR84099

4. Riboflavin Kinase, EC 2.7.1.26
   ATP + Riboflavin -> ADP + FMN + H+  (cytosol)
   Genes: ERR1022363.contigs.RAST.CDS.2146 and ERR1022363.contigs.RAST.CDS.2146
   KEGG R00549; MetaNetX MNXR103429

5. FMN Adenylyltransferase, EC 2.7.7.2
   ATP + FMN + H+ -> FAD + Diphosphate  (cytosol)
   Genes: ERR1022363.contigs.RAST.CDS.2146 and ERR1022363.contigs.RAST.CDS.2146
   Rhea 17240; KEGG R00161; MetaNetX MNXR95501

6. Ferroxidase, EC 1.16.3.1
   4 Fe2+ + 4 H+ + O2 -> 4 Fe3+ + 2 H2O  (cytosol)
   Genes: ERR1022363.contigs.RAST.CDS.3348
   MetaNetX MNXR2250

7. GTP cyclohydrolase II, EC 3.5.4.25
   GTP + 3 H2O -> 2,5-Diamino-6-hydroxy-4-(5-phosphoribosylamino)-pyrimidine + Formate + 2 H+ + Diphosphate  (cytosol)
   Genes: ERR1022363.contigs.RAST.CDS.1876 or ERR1022363.contigs.RAST.CDS.2047
   MetaNetX MNXR2835

8. diaminohydroxyphosphoribosylaminopyrimidine deaminase, EC 3.5.4.26
   2,5-Diamino-6-hydroxy-4-(5-phosphoribosylamino)-pyrimidine + H2O + H+ -> 5-Amino-6-(5-phosphoribosylamino)uracil + Ammonium  (cytosol)
   Genes: ERR1022363.contigs.RAST.CDS.1963 and ERR1022363.contigs.RAST.CDS.1963
   MetaNetX MNXR82287

9. 5-amino-6-(5-phosphoribosylamino)uracil reductase, EC 1.1.1.193
   5-Amino-6-(5-phosphoribosylamino)uracil + H+ + NADPH -> 5-Amino-6-(5-phosphoribitylamino)uracil + NADP+  (cytosol)
   Genes: ERR1022363.contigs.RAST.CDS.1963
   MetaNetX MNXR745

10. pyrimidine phosphatase, EC 3.1.3.-
   5-Amino-6-(5-phosphoribitylamino)uracil + H2O -> 4-(1-D-Ribitylamino)-5-aminouracil + phosphate  (cytosol)
   MetaNetX MNXR4352

11. GTP diphosphokinase, EC 2.7.6.5
   ATP + GTP -> AMP + Guanosine 3-diphosphate 5-triphosphate + H+  (cytosol)
   Genes: ERR1022363.contigs.RAST.CDS.2918 or ERR1022363.contigs.RAST.CDS.2690
   MetaNetX MNXR69192

12. 5-Nucleotidase (dTMP), EC 3.1.3.35, 3.1.3.5, 3.1.3.89
   H2O + NMN -> phosphate + N-Ribosylnicotinamide  (cytosol)
   Genes: ERR1022363.contigs.RAST.CDS.1834 or ERR1022363.contigs.RAST.CDS.1930 or ERR1022363.contigs.RAST.CDS.1931
   MetaNetX MNXR15016

Genes: ERR1022363.contigs.RAST.CDS.1963, ERR1022363.contigs.RAST.CDS.2047, ERR1022363.contigs.RAST.CDS.1876, ERR1022363.contigs.RAST.CDS.3348, ERR1022363.contigs.RAST.CDS.2146, ERR1022363.contigs.RAST.CDS.2918, ERR1022363.contigs.RAST.CDS.2690, ERR1022363.contigs.RAST.CDS.1834, ERR1022363.contigs.RAST.CDS.1930, ERR1022363.contigs.RAST.CDS.1931, ERR1022363.contigs.RAST.CDS.2483, ERR1022363.contigs.RAST.CDS.416